Organism: Jiangella anatolica. Proteins placed by automatic annotation (unreviewed entries).

Sub-pathway: D-glyceraldehyde 3-phosphate and beta-D-fructose 6-phosphate from D-ribose 5-phosphate and D-xylulose 5-phosphate (non-oxidative stage)
Step 2 of 3: transaldolase (EC 2.2.1.2). Genes: tal (C1I92_20695, A0A2W2BMH4)
  D-sedoheptulose 7-phosphate + D-glyceraldehyde 3-phosphate = D-erythrose 4-phosphate + beta-D-fructose 6-phosphate [RHEA:17053]

Sub-pathway: D-ribulose 5-phosphate from D-glucose 6-phosphate (oxidative stage)
Step 1 of 3: glucose-6-phosphate dehydrogenase (NADP(+)) (EC 1.1.1.49); glucose-6-phosphate dehydrogenase [NAD(P)(+)] (EC 1.1.1.363). Genes: zwf (C1I92_20705, A0A2W2C6W8)
  D-glucose 6-phosphate + NADP(+) = 6-phospho-D-glucono-1,5-lactone + NADPH + H(+) [RHEA:15841]
Step 2 of 3: 6-phosphogluconolactonase (EC 3.1.1.31). Genes: pgl (C1I92_20715, A0A2W2BMK6)
  6-phospho-D-glucono-1,5-lactone + H2O = 6-phospho-D-gluconate + H(+) [RHEA:12556]
Step 3 of 3: phosphogluconate dehydrogenase (NADP(+)-dependent, decarboxylating) (EC 1.1.1.44). Genes: C1I92_14605 (A0A2W2BSA0)
  6-phospho-D-gluconate + NADP(+) = D-ribulose 5-phosphate + CO2 + NADPH [RHEA:10116]

Pathway: pentose phosphate pathway (carbohydrate degradation) in Jiangella anatolica.
